Spermidine biosynthesis in Klebsiella pneumoniae subsp. ozaenae

Class: Amine and polyamine biosynthesis. Proteins placed by automatic annotation (unreviewed entries).

Sub-pathway: spermidine from putrescine
Step 1 of 1: spermidine synthase (EC 2.5.1.16). Genes: speE (NCTC5050_06572, A0A378C2E5)
  S-adenosyl 3-(methylsulfanyl)propylamine + putrescine = S-methyl-5'-thioadenosine + spermidine + H(+) [RHEA:12721]
